XMP biosynthesis via de novo pathway in Bacteriovorax stolpii

Class: Purine metabolism. Proteins placed by automatic annotation (unreviewed entries).

Sub-pathway: XMP from IMP
Step 1 of 1: IMP dehydrogenase (EC 1.1.1.205). Genes: guaB (C0V70_06975, A0A2K9NRY4)
  IMP + NAD(+) + H2O = XMP + NADH + H(+) [RHEA:11708]
